Organism: Jiangella mangrovi. Proteins placed by automatic annotation (unreviewed entries).

Sub-pathway: UDP-N-acetyl-alpha-D-glucosamine from N-acetyl-alpha-D-glucosamine 1-phosphate
Step 1 of 1: UDP-N-acetylglucosamine diphosphorylase (EC 2.7.7.23); glucosamine-1-phosphate N-acetyltransferase (EC 2.3.1.157). Genes: glmU (HD601_000843, A0A7W9LJP7)
  N-acetyl-alpha-D-glucosamine 1-phosphate + UTP + H(+) = UDP-N-acetyl-alpha-D-glucosamine + diphosphate [RHEA:13509]
  alpha-D-glucosamine 1-phosphate + acetyl-CoA = N-acetyl-alpha-D-glucosamine 1-phosphate + CoA + H(+) [RHEA:13725]

Pathway: UDP-N-acetyl-alpha-D-glucosamine biosynthesis (nucleotide-sugar biosynthesis) in Jiangella mangrovi.
